Pathway: Cysteine and methionine metabolism - Vitreoscilla filiformis
KEGG pathway vff00270
Organism: Vitreoscilla filiformis (Prokaryotes > Bacteria > Betaproteobacteria > Vitreoscilla)
Projected from a reference pathway through KEGG orthologs, so not all of it need apply to this organism.
Class: Metabolism > Amino acid metabolism

Cysteine and methionine are sulfur-containing amino acids. Cysteine is synthesized from serine through different pathways in different organism groups. In bacteria and plants, cysteine is converted from serine (via acetylserine) by transfer of hydrogen sulfide. In animals, methionine-derived homocysteine is used as sulfur source and its condensation product with serine (cystathionine) is converted to cysteine. Cysteine is metabolized to pyruvate in multiple routes. Methionine is an essential amino acid, which animals cannot synthesize. In bacteria and plants, methionine is synthesized from aspartate. S-Adenosylmethionine (SAM), synthesized from methionine and ATP, is a methyl group donor in many important transfer reactions including DNA methylation for regulation of gene expression. SAM may also be used to regenerate methionine in the methionine salvage pathway.

Cysteine biosynthesis, serine => cysteine (module M00021, complete in this genome)
(1) L-Serine <=> O-Acetyl-L-serine. L-Serine + Acetyl-CoA <=> O-Acetyl-L-serine + CoA (R00586, EC 2.3.1.30). Catalysed by serine O-acetyltransferase: VITFI_CDS0686, VITFI_CDS2356, VITFI_CDS3035.
(2) O-Acetyl-L-serine + Hydrogen sulfide => L-Cysteine. O-Acetyl-L-serine + Hydrogen sulfide <=> L-Cysteine + Acetate (R00897, EC 2.5.1.47). Catalysed by cysteine synthase: VITFI_CDS2807.

Methionine biosynthesis, aspartate => homoserine => methionine (module M00017, partly present)
(1) L-Aspartate => 4-Phospho-L-aspartate. ATP + L-Aspartate <=> ADP + 4-Phospho-L-aspartate (R00480, EC 2.7.2.4). Catalysed by aspartate kinase: VITFI_CDS2193.
(2) 4-Phospho-L-aspartate => L-Aspartate 4-semialdehyde. L-Aspartate 4-semialdehyde + Orthophosphate + NADP+ <=> 4-Phospho-L-aspartate + NADPH + H+ (R02291, EC 1.2.1.11). Catalysed by aspartate-semialdehyde dehydrogenase: VITFI_CDS2936.
(3) L-Aspartate 4-semialdehyde <=> L-Homoserine. L-Homoserine + NAD+ <=> L-Aspartate 4-semialdehyde + NADH + H+ (R01773, EC 1.1.1.3). Catalysed by homoserine dehydrogenase: VITFI_CDS2623. Alternatively: L-Homoserine + NADP+ <=> L-Aspartate 4-semialdehyde + NADPH + H+ (R01775, EC 1.1.1.3). Catalysed by homoserine dehydrogenase: VITFI_CDS2623.
(4) L-Homoserine <=> O-Succinyl-L-homoserine. Succinyl-CoA + L-Homoserine <=> CoA + O-Succinyl-L-homoserine (R01777, EC 2.3.1.46). Catalysed by homoserine O-acetyltransferase/O-succinyltransferase: VITFI_CDS0930.
(5) O-Succinyl-L-homoserine => L-Cystathionine. Reaction R03260. No gene is listed for this step.
(6) From the product of step 3: L-Homoserine => O-Phospho-L-homoserine. Reaction R01771. No gene is listed for this step.
(7) O-Phospho-L-homoserine => L-Cystathionine. Reaction R13363. No gene is listed for this step.
(8) L-Cystathionine => L-Homocysteine. Reaction R01286. No gene is listed for this step.
(9) L-Homocysteine => L-Methionine. 5-Methyltetrahydrofolate + L-Homocysteine <=> Tetrahydrofolate + L-Methionine (R00946, EC 2.1.1.13). Catalysed by 5-methyltetrahydrofolate--homocysteine methyltransferase: VITFI_CDS0065, VITFI_CDS0068.

Methionine degradation (module M00035, partly present)
(1) L-Methionine => S-Adenosyl-L-methionine. Orthophosphate + Diphosphate + S-Adenosyl-L-methionine <=> ATP + L-Methionine + H2O (R00177, EC 2.5.1.6). Catalysed by S-adenosylmethionine synthetase: VITFI_CDS0826.
(2) S-Adenosyl-L-methionine => S-Adenosyl-L-homocysteine. S-Adenosyl-L-methionine + DNA cytosine <=> S-Adenosyl-L-homocysteine + 5-Methylcytosine in DNA (R04858, EC 2.1.1.37). Catalysed by DNA (cytosine-5)-methyltransferase 1: VITFI_CDS2195, VITFI_CDS2567.
(3) S-Adenosyl-L-homocysteine => L-Homocysteine. S-Adenosyl-L-homocysteine + H2O <=> Adenosine + L-Homocysteine (R00192, EC 3.13.2.1). Catalysed by adenosylhomocysteinase: VITFI_CDS1342.
(4) L-Serine + L-Homocysteine => L-Cystathionine. Reaction R01290. No gene is listed for this step.

Further reactions
- S-Adenosyl-L-methionine => S-Adenosylmethioninamine. S-Adenosyl-L-methionine + H+ <=> S-Adenosylmethioninamine + CO2 (R00178, EC 4.1.1.50). Catalysed by S-adenosylmethionine decarboxylase: VITFI_CDS0331.
- S-Adenosylmethioninamine => 5'-Methylthioadenosine. S-Adenosylmethioninamine + Putrescine <=> 5'-Methylthioadenosine + Spermidine (R01920, EC 2.5.1.16). Catalysed by spermidine synthase: VITFI_CDS1194.
- 5'-Methylthioadenosine => S-Methyl-5-thio-D-ribose 1-phosphate. 5'-Methylthioadenosine + Orthophosphate <=> Adenine + S-Methyl-5-thio-D-ribose 1-phosphate (R01402, EC 2.4.2.28). Catalysed by purine-nucleoside/S-methyl-5'-thioadenosine phosphorylase / adenosine deaminase: VITFI_CDS2049.
- 4-Methylthio-2-oxobutanoic acid => L-Methionine. 4-Methylthio-2-oxobutanoic acid + L-Glutamate <=> L-Methionine + 2-Oxoglutarate (R07396, EC 2.6.1.57). Catalysed by aromatic-amino-acid transaminase: VITFI_CDS1219, VITFI_CDS1932.
- Methanethiol => L-Methionine. O-Acetyl-L-homoserine + Methanethiol <=> L-Methionine + Acetate (R00651, EC 2.5.1.49). Catalysed by O-acetylhomoserine (thiol)-lyase: VITFI_CDS2941, VITFI_CDS3391.
- L-Homoserine => O-Acetyl-L-homoserine. Acetyl-CoA + L-Homoserine <=> CoA + O-Acetyl-L-homoserine (R01776, EC 2.3.1.31). Catalysed by homoserine O-acetyltransferase/O-succinyltransferase: VITFI_CDS0930.
- O-Acetyl-L-homoserine => L-Homocysteine. O-Acetyl-L-homoserine + Hydrogen sulfide <=> L-Homocysteine + Acetate (R01287, EC 2.5.1.49). Catalysed by O-acetylhomoserine (thiol)-lyase: VITFI_CDS2941, VITFI_CDS3391.
- O-Acetyl-L-homoserine => L-Homocysteine. O-Acetyl-L-homoserine + Thiosulfate + Thioredoxin + H+ <=> L-Homocysteine + Sulfite + Thioredoxin disulfide + Acetate (R02026). Catalysed by O-acetylhomoserine (thiol)-lyase: VITFI_CDS2941, VITFI_CDS3391.
- 2-Oxobutanoate <=> (S)-2-Aminobutanoate. (S)-2-Aminobutanoate + 2-Oxoglutarate <=> 2-Oxobutanoate + L-Glutamate (R10991, EC 2.6.1.42). Catalysed by branched-chain amino acid aminotransferase: VITFI_CDS0992.
- (S)-2-Aminobutanoate => gamma-L-Glutamyl-L-2-aminobutyrate. ATP + L-Glutamate + (S)-2-Aminobutanoate <=> ADP + Orthophosphate + gamma-L-Glutamyl-L-2-aminobutyrate (R10993, EC 6.3.2.2). Catalysed by glutamate---cysteine ligase: VITFI_CDS1120, VITFI_CDS3257.
- gamma-L-Glutamyl-L-2-aminobutyrate => Ophthalmate. ATP + gamma-L-Glutamyl-L-2-aminobutyrate + Glycine <=> ADP + Orthophosphate + Ophthalmate (R10994, EC 6.3.2.3). Catalysed by glutathione synthase: VITFI_CDS1489.
- Mercaptopyruvate => Pyruvate. Mercaptopyruvate + Thioredoxin <=> Hydrogen sulfide + Pyruvate + Thioredoxin disulfide (R03105, EC 2.8.1.2). Catalysed by thiosulfate/3-mercaptopyruvate sulfurtransferase: VITFI_CDS2362.
- L-Serine => Dehydroalanine. L-Serine <=> Dehydroalanine + H2O (R00590, EC 4.3.1.17). Catalysed by L-serine dehydratase: VITFI_CDS0957.
- O-Phospho-L-serine <=> 3-Phosphonooxypyruvate. O-Phospho-L-serine + 2-Oxoglutarate <=> 3-Phosphonooxypyruvate + L-Glutamate (R04173, EC 2.6.1.52). Catalysed by phosphoserine aminotransferase: VITFI_CDS2412.
- 3-Phosphonooxypyruvate <=> 3-Phospho-D-glycerate. 3-Phospho-D-glycerate + NAD+ <=> 3-Phosphonooxypyruvate + NADH + H+ (R01513, EC 1.1.1.95). Catalysed by D-3-phosphoglycerate dehydrogenase / 2-oxoglutarate reductase: VITFI_CDS1927.
- O-Phospho-L-serine => L-Cysteine. O-Phospho-L-serine + Hydrogen sulfide <=> L-Cysteine + Orthophosphate (R07274, EC 2.5.1.47). Catalysed by cysteine synthase: VITFI_CDS2807.
- O-Acetyl-L-serine => S-Sulfo-L-cysteine. O-Acetyl-L-serine + Thiosulfate <=> S-Sulfo-L-cysteine + Acetate (R03132, EC 2.5.1.144). Catalysed by S-sulfo-L-cysteine synthase (O-acetyl-L-serine-dependent): VITFI_CDS2978.
- (2R)-3-Sulfolactate <=> 3-Sulfopyruvate. (2R)-3-Sulfolactate + NAD+ <=> 3-Sulfopyruvate + NADH + H+ (R07136, EC 1.1.1.37). Catalysed by malate dehydrogenase: VITFI_CDS2968.

Compounds on the reference map, across all species
S-Adenosyl-L-methionine; S-Adenosyl-L-homocysteine; Pyruvate; L-Alanine; L-Aspartate; Glutathione; Sulfate; L-Serine; L-Methionine; Sulfite; L-Cysteine; 2-Oxobutanoate; L-Homocysteine; 5'-Methylthioadenosine; 3-Phospho-D-glycerate; L-Homoserine; Hydrogen sulfide; Methanethiol; L-Aspartate 4-semialdehyde; L-Cystine; L-Cysteate; 3-Sulfino-L-alanine; D-Cysteine; Mercaptopyruvate; O-Acetyl-L-serine; O-Phospho-L-serine; O-Acetyl-L-homoserine; O-Succinyl-L-homoserine; S-Adenosylmethioninamine; 4-Methylthio-2-oxobutanoic acid; 1-Aminocyclopropane-1-carboxylate; L-Homocystine; Thiocysteine; Dehydroalanine; L-Cystathionine; (S)-2-Aminobutanoate; L-Methionine S-oxide; 4-Phospho-L-aspartate; 5-Methylthio-D-ribose; N-Formylmethionine; 3-Phosphonooxypyruvate; S-Inosyl-L-homocysteine; S-Ribosyl-L-homocysteine; S-Methyl-5-thio-D-ribose 1-phosphate; S-Methyl-5-thio-D-ribulose 1-phosphate; Nicotianamine; Aminoacyl-L-methionine; S-Glutathionyl-L-cysteine; 3-Sulfinylpyruvate; 3-Sulfopyruvate; 3-Mercaptolactate; S-Sulfo-L-cysteine; Ethylene; 3-(Methylthio)propanoate; Sulfur dioxide; 1-Deoxy-D-xylulose 5-phosphate; HSO3-; (S)-3-Sulfolactate; (2R)-3-Sulfolactate; 1,2-Dihydroxy-5-(methylthio)pent-1-en-3-one; 2,3-Diketo-5-methylthiopentyl-1-phosphate; 2-Hydroxy-3-keto-5-methylthiopentenyl-1-phosphate; N-Acyl-L-homoserine lactone; 5'-S-Methyl-5'-thioinosine; gamma-L-Glutamyl-L-2-aminobutyrate; Ophthalmate; S-Methyl-1-thio-D-xylulose 5-phosphate

Modules complete in this genome
- Cysteine biosynthesis, serine => cysteine (M00021)

Related pathways
- Glycolysis / Gluconeogenesis; Alanine, aspartate and glutamate metabolism; Glycine, serine and threonine metabolism; Valine, leucine and isoleucine biosynthesis; Taurine and hypotaurine metabolism; Glutathione metabolism; Pyruvate metabolism; Propanoate metabolism; Pantothenate and CoA biosynthesis; Terpenoid backbone biosynthesis; Sulfur metabolism
